Coenzyme A biosynthesis in Haloferax profundi

Class: Cofactor biosynthesis. Proteins placed by automatic annotation (unreviewed entries).

Sub-pathway: CoA from (R)-pantothenate
Step 3 of 5: phosphopantothenoylcysteine decarboxylase (EC 4.1.1.36); phosphopantothenate--cysteine ligase (CTP) (EC 6.3.2.5). Genes: coaBC (AUR66_03025, A0A0W1RMK1)
  N-[(R)-4-phosphopantothenoyl]-L-cysteine + H(+) = (R)-4'-phosphopantetheine + CO2 [RHEA:16793]
  (R)-4'-phosphopantothenate + L-cysteine + CTP = N-[(R)-4-phosphopantothenoyl]-L-cysteine + CMP + diphosphate + H(+) [RHEA:19397]
Step 4 of 5: pantetheine-phosphate adenylyltransferase (EC 2.7.7.3). Genes: coaD (AUR66_06265, A0A0W1SWF4)
  (R)-4'-phosphopantetheine + ATP + H(+) = 3'-dephospho-CoA + diphosphate [RHEA:19801]

Not placed at a step:
Member: 3-methyl-2-oxobutanoate hydroxymethyltransferase (EC 2.1.2.11). Genes: panB (AUR66_13725, A0A0W1SMS1)
  (6R)-5,10-methylene-5,6,7,8-tetrahydrofolate + 3-methyl-2-oxobutanoate + H2O = 2-dehydropantoate + (6S)-5,6,7,8-tetrahydrofolate [RHEA:11824]
Member: aspartate 1-decarboxylase (EC 4.1.1.11). Genes: mfnA (AUR66_01605, A0A0W1S9Y2)
  L-aspartate + H(+) = beta-alanine + CO2 [RHEA:19497]
Member: 4-phosphopantoate--beta-alanine ligase (EC 6.3.2.36). Genes: AUR66_00895 (A0A0W1SHZ1)
  (R)-4-phosphopantoate + beta-alanine + ATP = (R)-4'-phosphopantothenate + AMP + diphosphate + H(+) [RHEA:27930]
Member: pantoate kinase (EC 2.7.1.169). Genes: AUR66_00900 (A0A0W1SH18)
  (R)-pantoate + ATP = (R)-4-phosphopantoate + ADP + H(+) [RHEA:28246]
Member: GTP-dependent dephospho-CoA kinase (EC 2.7.1.237). Genes: AUR66_07460 (A0A0W1SVQ2)
  3'-dephospho-CoA + GTP = GDP + CoA + H(+) [RHEA:61156]
Member: 2-dehydropantoate 2-reductase (EC 1.1.1.169). Genes: AUR66_10950 (A0A0W1SSI2)
  (R)-pantoate + NAD(+) = 2-dehydropantoate + NADH + H(+) [RHEA:61292]
  (R)-pantoate + NADP(+) = 2-dehydropantoate + NADPH + H(+) [RHEA:16233]
